# Coenzyme metabolism > prenylquinone biosynthesis > 4-hydroxybenzoate biosynthesis > p-coumarate:CoA ligase (4CL)

Organism: Medicago truncatula
Source: MapMan bin assignment (PLAZA 5.0)

Genes assigned to this bin (4):
Medtr2g105570, Medtr4g005750, Medtr4g128337, Medtr5g007640

Identifier: 7.8.1.1
Parent bin: Coenzyme metabolism > prenylquinone biosynthesis > 4-hydroxybenzoate biosynthesis
